Organism: Marchantia polymorpha
Source: MapMan bin assignment (PLAZA 5.0)

Genes assigned to this bin (1):
- Mapoly0041s0078

MapMan bin: Protein modification > cysteine disulfide formation > endoplasmic reticulum > protein disulfide isomerase (PDI-M)
Identifier: 18.12.1.2
Parent bin: Protein modification > cysteine disulfide formation > endoplasmic reticulum
